Glycine biosynthesis in Parapedobacter indicus

Class: Amino-acid biosynthesis. Proteins placed by automatic annotation (unreviewed entries).

Sub-pathway: glycine from L-serine
Step 1 of 1: glycine hydroxymethyltransferase (EC 2.1.2.1). Genes: glyA (SAMN05444682_10867, A0A1I3PJU1)
  (6R)-5,10-methylene-5,6,7,8-tetrahydrofolate + glycine + H2O = (6S)-5,6,7,8-tetrahydrofolate + L-serine [RHEA:15481]
